Tryptophan metabolism - Streptomyces albireticuli
KEGG pathway salj00380
Organism: Streptomyces albireticuli (Prokaryotes > Bacteria > Actinomycetota > Streptomyces)
The steps and any description are KEGG's general ones. This genome's genes are matched to them by orthology.
Class: Metabolism > Amino acid metabolism

## Reactions
- L-Tryptophan => L-Formylkynurenine. L-Tryptophan + Oxygen <=> L-Formylkynurenine (R00678, EC 1.13.11.11). Catalysed by tryptophan 2,3-dioxygenase: SMD11_3609.
- 3-Hydroxy-L-kynurenine => 3-Hydroxyanthranilate. 3-Hydroxy-L-kynurenine + H2O <=> 3-Hydroxyanthranilate + L-Alanine (R02668, EC 3.7.1.3). Catalysed by kynureninase: SMD11_3610.
- 2-Aminophenol => 2-Aminophenoxazin-3-one. 4 2-Aminophenol + 3 Oxygen <=> 2 2-Aminophenoxazin-3-one + 6 H2O (R00074, EC 1.10.3.4). Catalysed by o-aminophenol oxidase: SMD11_4561.
- 3-Hydroxyanthranilate => Cinnavalininate. 2 3-Hydroxyanthranilate + 4 Oxygen <=> Cinnavalininate + 2 Superoxide + 2 Hydrogen peroxide + 2 H+ (R02670, EC 1.11.1.6). Catalysed by catalase: katE (SMD11_2338), katE (SMD11_2488), katE (SMD11_3291).
- Indole-3-acetaldehyde => Indole-3-acetate. Indole-3-acetaldehyde + NAD+ + H2O <=> Indole-3-acetate + NADH + H+ (R02678, EC 1.2.1.3). Catalysed by aldehyde dehydrogenase (NAD+): SMD11_0431, SMD11_2586, SMD11_3058, SMD11_4764, SMD11_5313.
- (Indol-3-yl)acetamide => Indole-3-acetate. (Indol-3-yl)acetamide + H2O <=> Indole-3-acetate + Ammonia (R03096, EC 3.5.1.4). Catalysed by amidase: SMD11_2631, SMD11_5318, SMD11_6610.
- L-Formylkynurenine => Formylanthranilate. L-Formylkynurenine + H2O <=> Formylanthranilate + L-Alanine (R03936, EC 3.7.1.3). Catalysed by kynureninase: SMD11_3610.
- L-Kynurenine => Anthranilate. L-Kynurenine + H2O <=> Anthranilate + L-Alanine (R00987, EC 3.7.1.3). Catalysed by kynureninase: SMD11_3610.
- 2-Oxoadipate => Glutaryl-CoA. 2-Oxoadipate + CoA + NAD+ <=> Glutaryl-CoA + CO2 + NADH + H+ (R01933, EC 1.2.1.-). Catalysed by dihydrolipoyl dehydrogenase: SMD11_1501, SMD11_4881.
- Glutaryl-CoA => Crotonoyl-CoA. Glutaryl-CoA + Electron-transferring flavoprotein <=> Crotonoyl-CoA + Reduced electron-transferring flavoprotein + CO2 (R02488, EC 1.3.8.6). Catalysed by glutaryl-CoA dehydrogenase: SMD11_5265.
- Crotonoyl-CoA => (S)-3-Hydroxybutanoyl-CoA. (S)-3-Hydroxybutanoyl-CoA <=> Crotonoyl-CoA + H2O (R03026, EC 4.2.1.17). Catalysed by enoyl-CoA hydratase: SMD11_2115, paaF (SMD11_6375); 3-hydroxyacyl-CoA dehydrogenase / enoyl-CoA hydratase / 3-hydroxybutyryl-CoA epimerase: fadJ (SMD11_1128).
- (S)-3-Hydroxybutanoyl-CoA => Acetoacetyl-CoA. (S)-3-Hydroxybutanoyl-CoA + NAD+ <=> Acetoacetyl-CoA + NADH + H+ (R01975, EC 1.1.1.35). Catalysed by 3-hydroxyacyl-CoA dehydrogenase / enoyl-CoA hydratase / 3-hydroxybutyryl-CoA epimerase: fadJ.
- Acetoacetyl-CoA => Acetyl-CoA. 2 Acetyl-CoA <=> CoA + Acetoacetyl-CoA (R00238, EC 2.3.1.9). Catalysed by acetyl-CoA C-acetyltransferase: SMD11_1129, SMD11_2181, SMD11_4145, SMD11_5904, SMD11_6625.
- 5-Hydroxyindoleacetaldehyde => 5-Hydroxyindoleacetate. 5-Hydroxyindoleacetaldehyde + NAD+ + H2O <=> 5-Hydroxyindoleacetate + H+ + NADH (R04903, EC 1.2.1.3). Catalysed by aldehyde dehydrogenase (NAD+): SMD11_0431, SMD11_2586, SMD11_3058, SMD11_4764, SMD11_5313.
- Melatonin => 6-Hydroxymelatonin. Melatonin + [Reduced NADPH---hemoprotein reductase] + Oxygen <=> 6-Hydroxymelatonin + [Oxidized NADPH---hemoprotein reductase] + H2O (R03629, EC 1.14.14.1). Catalysed by cytochrome P450 / NADPH-cytochrome P450 reductase: cypD_E (SMD11_0205).
